Organism: Comamonas flocculans. Proteins placed by automatic annotation (unreviewed entries).

Member: 3-hydroxyacyl-CoA dehydrogenase (EC 1.1.1.35). Genes: FOZ74_09705 (A0A5B8RUT1), FOZ74_09840 (A0A5B8RZG6), FOZ74_14260 (A0A5B8S0E6)
  a (3S)-3-hydroxyacyl-CoA + NAD(+) = a 3-oxoacyl-CoA + NADH + H(+) [RHEA:22432]
Other members. Genes: FOZ74_02960 (A0A5B8RTP0)

Pathway: fatty acid beta-oxidation (lipid metabolism) in Comamonas flocculans.
